Organism: Shewanella psychrophila. Proteins placed by automatic annotation (unreviewed entries).

Sub-pathway: L-glutamate 5-semialdehyde from L-glutamate
Step 1 of 2: glutamate 5-kinase (EC 2.7.2.11). Genes: proB (Sps_04281, A0A1S6HVB5)
  L-glutamate + ATP = L-glutamyl 5-phosphate + ADP [RHEA:14877]
Step 2 of 2: glutamate-5-semialdehyde dehydrogenase (EC 1.2.1.41). Genes: proA (Sps_04280, A0A1S6HV01)
  L-glutamate 5-semialdehyde + phosphate + NADP(+) = L-glutamyl 5-phosphate + NADPH + H(+) [RHEA:19541]

Sub-pathway: L-proline from L-glutamate 5-semialdehyde
Step 1 of 1: pyrroline-5-carboxylate reductase (EC 1.5.1.2). Genes: proC (Sps_02341, A0A1S6HPS1)
  L-proline + NADP(+) = (S)-1-pyrroline-5-carboxylate + NADPH + 2 H(+) [RHEA:14109]
  L-proline + NAD(+) = (S)-1-pyrroline-5-carboxylate + NADH + 2 H(+) [RHEA:14105]

Pathway: L-proline biosynthesis (amino-acid biosynthesis) in Shewanella psychrophila.
